Organism: Aspergillus ochraceoroseus. Proteins placed by automatic annotation (unreviewed entries).

Sub-pathway: malonyl-CoA from acetyl-CoA
Step 1 of 1: biotin carboxylase (EC 6.3.4.14); acetyl-CoA carboxylase (EC 6.4.1.2). Genes: AOCH_004117 (A0A0F8XR41)
  N(6)-biotinyl-L-lysyl-[protein] + hydrogencarbonate + ATP = N(6)-carboxybiotinyl-L-lysyl-[protein] + ADP + phosphate + H(+) [RHEA:13501]
  hydrogencarbonate + acetyl-CoA + ATP = malonyl-CoA + ADP + phosphate + H(+) [RHEA:11308]

Pathway: malonyl-CoA biosynthesis (lipid metabolism) in Aspergillus ochraceoroseus.
